Path2Models BMID000000141163: Pentose and glucuronate interconversions
Organism: Serratia plymuthica (strain AS9)
20 reactions and 19 genes.
The model assigns no subsystems; reactions are grouped by the KEGG pathway of their KEGG reaction, so a group may be only a fragment of its pathway. Arrows are two-way because the pipeline did not curate directions.

reaction | equation | compartment | EC | gene rule | PMID
D-Ribulose-5-phosphate 3-epimerase | D-xylulose 5-phosphate(2-) <=> D-ribulose 5-phosphate(2-) | intracellular | 5.1.3.1 | rpe [SerAS9_4693] | -
ATP:D-ribulose 5-phosphotransferase | H(+) + D-ribulose 5-phosphate(2-) + ADP <=> ATP + D-Ribulose | intracellular | 2.7.1.16, 2.7.1.47 | SERAS9_RS11035 [SerAS9_2194] | -
3-dehydro-L-gulonate-6-phosphate carboxy-lyase | H(+) + 3-dehydro-L-gulonate 6-phosphate <=> L-xylulose 5-phosphate(2-) + CO(2) | intracellular | 4.1.1.85 | ulaD [SerAS9_4143] | -
L-ribulose-5-phosphate 3-epimerase | L-xylulose 5-phosphate(2-) <=> L-ribulose 5-phosphate(2-) | intracellular | 5.-.-.-, 5.1.3.1, 5.1.3.22 | SERAS9_RS20705 [SerAS9_4144] | -
ATP:L-ribulose 5-phosphotransferase | H(+) + ADP + L-ribulose 5-phosphate(2-) <=> L-Ribulose + ATP | intracellular | 2.7.1.16 | SERAS9_RS11035 [SerAS9_2194] | -
L-Arabinose aldose-ketose-isomerase | L-arabinopyranose <=> L-Ribulose | intracellular | 5.3.1.4 | araA [SerAS9_2193] | -
L-ribulose-5-phosphate 4-epimerase | D-xylulose 5-phosphate(2-) <=> L-ribulose 5-phosphate(2-) | intracellular | 5.1.3.4 | araD [SerAS9_2639] or araD [SerAS9_4145] | -
ATP:L-xylulose 5-phosphotransferase | H(+) + L-xylulose 5-phosphate(2-) + ADP <=> ATP + L-Xylulose | intracellular | 2.7.1.53 | SERAS9_RS20695 [SerAS9_4142] | -
ATP:3-dehydro-L-gulonate 6-phosphotransferase | H(+) + 3-dehydro-L-gulonate 6-phosphate + ADP <=> ATP + 3-dehydro-L-gulonate | intracellular | 2.7.1.53 | SERAS9_RS20695 [SerAS9_4142] | -
3-Dehydro-L-gulonate:NAD+ 2-oxidoreductase | H(+) + NADH(2-) + 2,3-diketogulonate <=> 3-dehydro-L-gulonate + NAD(+) | intracellular | 1.1.1.130 | yiaK [SerAS9_4139] | -
3-Dehydro-L-gulonate:NADP+ 2-oxidoreductase | H(+) + NADPH + 2,3-diketogulonate <=> NADP(+) + 3-dehydro-L-gulonate | intracellular | 1.1.1.130 | yiaK [SerAS9_4139] | -
UDP-glucose:NAD+ 6-oxidoreductase | H2O + UDP-D-glucose(2-) + 2 NAD(+) <=> 3 H(+) + 2 NADH(2-) + UDP-alpha-D-glucuronate(3-) | intracellular | 1.1.1.22 | SERAS9_RS13680 [SerAS9_2739] | -
D-Mannonate:NAD+ 5-oxidoreductase | H(+) + NADH(2-) + D-fructuronate <=> D-mannonate + NAD(+) | intracellular | 1.1.1.57 | SERAS9_RS16850 [SerAS9_3380] or SERAS9_RS18835 [SerAS9_3772] | -
D-mannonate hydro-lyase | H2O + 2-dehydro-3-deoxy-D-gluconate <=> D-mannonate | intracellular | 4.2.1.8 | uxuA [SerAS9_3379] | -
ATP:D-xylulose 5-phosphotransferase | H(+) + D-xylulose 5-phosphate(2-) + ADP <=> ATP + D-Xylulose | intracellular | 2.7.1.17 | xylB [SerAS9_0057] or SERAS9_RS12570 [SerAS9_2508] | -
D-xylose aldose-ketose-isomerase | D-xylose <=> D-Xylulose | intracellular | 5.3.1.5 | xylA [SerAS9_0058] | -
UTP:alpha-D-glucose-1-phosphate uridylyltransferase | H(+) + diphosphate(3-) + UDP-D-glucose(2-) <=> H(+) + UTP (3-) + alpha-D-glucose 1-phosphate(2-) | intracellular | 2.7.7.9 | galU [SerAS9_1551] or SERAS9_RS07850 [SerAS9_1552] or galU [SerAS9_2740] | -
D-glucuronate aldose-ketose-isomerase | D-glucopyranuronate <=> D-fructuronate | intracellular | 5.3.1.12 | uxaC [SerAS9_4426] | -
D-altronate hydro-lyase (2-dehydro-3-deoxy-D-gluconate-forming) | H2O + 2-dehydro-3-deoxy-D-gluconate <=> D-altronate | intracellular | 4.2.1.7 | SERAS9_RS22105 [SerAS9_4425] | -
D-Galacturonate aldose-ketose-isomerase | D-Tagaturonate <=> alpha-D-galacturonate | intracellular | 5.3.1.12 | uxaC [SerAS9_4426] | -

Genes: rpe, ulaD, SERAS9_RS20695, araA, SERAS9_RS11035, araD, SERAS9_RS20705, xylB, SERAS9_RS12570, xylA, galU, SERAS9_RS07850, SERAS9_RS13680, uxaC, SERAS9_RS16850, SERAS9_RS18835, uxuA, SERAS9_RS22105, yiaK